UMP biosynthesis via de novo pathway in Brucella cytisi

Class: Pyrimidine metabolism. Proteins placed by automatic annotation (unreviewed entries).

Sub-pathway: (S)-dihydroorotate from bicarbonate
Step 1 of 3: carbamoyl-phosphate synthase (glutamine-hydrolyzing) (EC 6.3.5.5); glutaminase (EC 3.5.1.2). Genes: carA (BLA27_21285, A0A1J6HGA0)
  hydrogencarbonate + L-glutamine + 2 ATP + H2O = carbamoyl phosphate + L-glutamate + 2 ADP + phosphate + 2 H(+) [RHEA:18633]
  L-glutamine + H2O = L-glutamate + NH4(+) [RHEA:15889]
Step 1 of 3: carbamoyl-phosphate synthase (glutamine-hydrolyzing) (EC 6.3.5.5); carbamoyl-phosphate synthase (ammonia) (EC 6.3.4.16). Genes: carB (BLA27_21315, A0A1J6I114)
  hydrogencarbonate + L-glutamine + 2 ATP + H2O = carbamoyl phosphate + L-glutamate + 2 ADP + phosphate + 2 H(+) [RHEA:18633]
  hydrogencarbonate + NH4(+) + 2 ATP = carbamoyl phosphate + 2 ADP + phosphate + 2 H(+) [RHEA:18029]
Step 2 of 3: aspartate carbamoyltransferase (EC 2.1.3.2). Genes: pyrB (BLA27_25190, A0A1J6HRA2)
  carbamoyl phosphate + L-aspartate = N-carbamoyl-L-aspartate + phosphate + H(+) [RHEA:20013]

Sub-pathway: orotate from (S)-dihydroorotate (quinone route)
Step 1 of 1: dihydroorotate dehydrogenase (quinone) (EC 1.3.5.2). Genes: pyrD (BLA27_12100, A0A1J6I689)
  (S)-dihydroorotate + a quinone = orotate + a quinol [RHEA:30187]

Sub-pathway: UMP from orotate
Step 1 of 2: orotate phosphoribosyltransferase (EC 2.4.2.10). Genes: pyrE (BLA27_09090, A0A1J6HMZ2)
  orotidine 5'-phosphate + diphosphate = orotate + 5-phospho-alpha-D-ribose 1-diphosphate [RHEA:10380]
Step 2 of 2: orotidine-5'-phosphate decarboxylase (EC 4.1.1.23). Genes: pyrF (BLA27_13020, A0A1J6HLC6), BLA27_26915 (A0A1J6I641)
  orotidine 5'-phosphate + H(+) = UMP + CO2 [RHEA:11596]

Not placed at a step:
Member: dihydrouracil dehydrogenase (NAD(+)) (EC 1.3.1.1). Genes: BLA27_15145 (A0A1J6I1M5)
  5,6-dihydrothymine + NAD(+) = thymine + NADH + H(+) [RHEA:28791]
  5,6-dihydrouracil + NAD(+) = uracil + NADH + H(+) [RHEA:20189]
